RMTs methylate histone arginines

Organism: Saccharomyces cerevisiae
Source: Reactome R-SCE-3214858

Inferred computationally, by protein orthology, from the curated human pathway; names of forms and residue numbers follow that pathway's proteins.

References, PMID: 15186775, 15485929, 17218272, 17898714, 17898715, 16103216, 21502321, 18079182, 19150423, 23235912, 843361

Parent pathway: Chromatin modifying enzymes

Steps (the source gives no order; links and order are inferred where one step's product is used by another):

1. PRMT1,PRMT6 methylate arginine-4 of histone H4
Reaction: HHF2 (HHF1) + SAM → SAH + MeR4-HIST1H4 (HHF1)
Takes place in: nucleoplasm
Enzyme or catalyst: PRMT1 (HMT1), protein-arginine N-methyltransferase activity (EC 2.1.1)
Where:
  SAM = S-adenosyl-L-methionine zwitterion
  SAH = S-adenosyl-L-homocysteine zwitterion
  MeR4-HIST1H4 (HHF1): with omega-N-methyl-L-arginine at 4
References, PMID: 10848611, 11387442, 16861234, 11448779, 18079182, 15866169
Next: step 2

2. PRMT1,PRMT6 methylate MeR4-HIST1H4
Reaction: MeR4-HIST1H4 (HHF1) + SAM → SAH + HHF2 (HHF1) {asymmetric dimethyl-L-arginine at 4}
Takes place in: nucleoplasm
Enzyme or catalyst: PRMT1 (HMT1), protein-arginine N-methyltransferase activity (EC 2.1.1)
References, PMID: 10848611, 11387442, 16861234, 11448779, 18079182, 15866169

3. PRMT3 transfers 3xCH3 from 3xAdoMet to RPS2
Reaction: 2 SAM + RPS2(1-293) → 2 SAH + Me2aR-RPS2
Takes place in: cytosol
Enzyme or catalyst: PRMT3 (HMT1), protein-arginine N-methyltransferase activity (EC 2.1.1)
Where:
  Me2aR-RPS2: with asymmetric dimethyl-L-arginine
References, PMID: 17439947, 9642256, 15473865, 10899106

4. PRMT1 methylates arginine-12 of histone H2A
Reaction: MeR12-histone H2A, Histone H2A + SAM → SAH + Me2aR12-histone H2A, MeR12-histone H2A
Takes place in: nucleoplasm
Enzyme or catalyst: PRMT1 (HMT1), protein-arginine N-methyltransferase activity (EC 2.1.1)
Where:
  MeR12-histone H2A, Histone H2A = any of Histone H2A, MeR12-histone H2A
  Histone H2A = any of Histone HIST1H2A, Histone HIST2H2A, Homologues of HIST1H2AB
  Histone HIST1H2A = any of Homologues of HIST1H2AA, Homologues of HIST1H2AB, Homologues of HIST1H2AJ
  Homologues of HIST1H2AA = any of HTA1(2-131), HTA2(2-131)
  Homologues of HIST1H2AB = any of HTA1(2-130), HTA2(2-130)
  Homologues of HIST1H2AJ = any of HTA1(2-128), HTA2(2-128)
  Histone HIST2H2A = any of Homologues of HIST1H2AB, Homologues of HIST2H2AC
  Homologues of HIST2H2AC = any of HTA1(2-129), HTA2(2-129)
  MeR12-histone H2A = any of MeR12-histone HIST H2A, MeR12-histone HIST2H2A, Homologues of MeR12-HIST1H2AB
  MeR12-histone HIST H2A = any of Homologues of MeR12-HIST1H2AA, Homologues of MeR12-HIST1H2AB, Homologues of MeR12-HIST1H2AH
  Homologues of MeR12-HIST1H2AA = any of MeR12-HIST1H2AA (HTA1), MeR12-HIST1H2AA (HTA2)
  MeR12-HIST1H2AA (HTA1): with omega-N-methyl-L-arginine at 12
  MeR12-HIST1H2AA (HTA2): with omega-N-methyl-L-arginine at 12
  Homologues of MeR12-HIST1H2AB = any of MeR12-HIST1H2AB (HTA1), MeR12-HIST1H2AB (HTA2)
  MeR12-HIST1H2AB (HTA1): with omega-N-methyl-L-arginine at 12
  MeR12-HIST1H2AB (HTA2): with omega-N-methyl-L-arginine at 12
  Homologues of MeR12-HIST1H2AH = any of MeR12-HIST1H2AH (HTA1), MeR12-HIST1H2AH (HTA2)
  MeR12-HIST1H2AH (HTA1): with omega-N-methyl-L-arginine at 12
  MeR12-HIST1H2AH (HTA2): with omega-N-methyl-L-arginine at 12
  MeR12-histone HIST2H2A = any of Homologues of MeR12-HIST1H2AB, Homologues of MeR12-HIST2H2AC
  Homologues of MeR12-HIST2H2AC = any of MeR12-HIST2H2AC (HTA1), MeR12-HIST2H2AC (HTA2)
  MeR12-HIST2H2AC (HTA1): with omega-N-methyl-L-arginine at 12
  MeR12-HIST2H2AC (HTA2): with omega-N-methyl-L-arginine at 12
  Me2aR12-histone H2A, MeR12-histone H2A = any of MeR12-histone H2A, Me2aR12-histone H2A
  Me2aR12-histone H2A = any of Me2aR12-histone HIST1H2A, Me2aR12-histone HIST2H2A, Homologues of Me2aR12-HIST1H2AB
  Me2aR12-histone HIST1H2A = any of Homologues of Me2aR12-HIST1H2AA, Homologues of Me2aR12-HIST1H2AB, Homologues of Me2aR12-HIST1H2AH
  Homologues of Me2aR12-HIST1H2AA = any of HTA1(2-131) {asymmetric dimethyl-L-arginine at 12}, HTA2(2-131) {asymmetric dimethyl-L-arginine at 12}
  Homologues of Me2aR12-HIST1H2AB = any of HTA1(2-130) {asymmetric dimethyl-L-arginine at 12}, HTA2(2-130) {asymmetric dimethyl-L-arginine at 12}
  Homologues of Me2aR12-HIST1H2AH = any of HTA1(2-128) {asymmetric dimethyl-L-arginine at 12}, HTA2(2-128) {asymmetric dimethyl-L-arginine at 12}
  Me2aR12-histone HIST2H2A = any of Homologues of Me2aR12-HIST1H2AB, Homologues of Me2aR12-HIST2H2AC
  Homologues of Me2aR12-HIST2H2AC = any of HTA1(2-129) {asymmetric dimethyl-L-arginine at 12}, HTA2(2-129) {asymmetric dimethyl-L-arginine at 12}
References, PMID: 21774791

Genes (5): HHF1, HMT1, HTA1, HTA2, RPS2